Organism: Burkholderia plantarii. Proteins placed by automatic annotation (unreviewed entries).

Sub-pathway: UMP from uracil
Step 1 of 1: uracil phosphoribosyltransferase (EC 2.4.2.9). Genes: upp (BGL_1c28140, A0A0B6RPN8)
  UMP + diphosphate = 5-phospho-alpha-D-ribose 1-diphosphate + uracil [RHEA:13017]

Pathway: UMP biosynthesis via salvage pathway (pyrimidine metabolism) in Burkholderia plantarii.
